Pathway: Glycerophospholipid metabolism - Haemophilus pittmaniae
KEGG pathway hpit00564
Organism: Haemophilus pittmaniae (Prokaryotes > Bacteria > other Gammaproteobacteria > Haemophilus)
The steps and any description are KEGG's general ones. This genome's genes are matched to them by orthology.
Class: Metabolism > Lipid metabolism

[Phosphatidylethanolamine (PE) biosynthesis, PA => PS => PE (module M00093, complete in this genome)]
1) Phosphatidate => CDP-diacylglycerol. CTP + Phosphatidate <=> Diphosphate + CDP-diacylglycerol (R01799, EC 2.7.7.41). Catalysed by phosphatidate cytidylyltransferase: cdsA_1 (NCTC13334_00069), cdsA_2 (NCTC13334_00950).
2) CDP-diacylglycerol => Phosphatidylserine. CDP-diacylglycerol + L-Serine <=> CMP + Phosphatidylserine (R01800, EC 2.7.8.8). Catalysed by CDP-diacylglycerol---serine O-phosphatidyltransferase: pssA (NCTC13334_02010).
3) Phosphatidylserine => Phosphatidylethanolamine. Phosphatidylserine <=> Phosphatidylethanolamine + CO2 (R02055, EC 4.1.1.65). Catalysed by phosphatidylserine decarboxylase: psd (NCTC13334_00851).

[Further reactions]
* 1,2-Diacyl-sn-glycerol => Phosphatidate. ATP + 1,2-Diacyl-sn-glycerol <=> ADP + Phosphatidate (R02240, EC 2.7.1.107). Catalysed by diacylglycerol kinase (ATP): dgkA (NCTC13334_00299).
* sn-Glycero-3-phosphocholine => sn-Glycerol 3-phosphate + Choline. sn-Glycero-3-phosphocholine + H2O <=> Choline + sn-Glycerol 3-phosphate (R01030, EC 3.1.4.46). Catalysed by glycerophosphoryl diester phosphodiesterase: glpQ (NCTC13334_00160).
* sn-Glycerol 3-phosphate <=> Glycerone phosphate. sn-Glycerol 3-phosphate + NAD+ <=> Glycerone phosphate + NADH + H+ (R00842, EC 1.1.1.94). Catalysed by glycerol-3-phosphate dehydrogenase (NAD(P)+): gpsA (NCTC13334_00637).
* 1-Acyl-sn-glycerol 3-phosphate => Phosphatidate. Phosphatidate + CoA <=> 1-Acyl-sn-glycerol 3-phosphate + Acyl-CoA (R02241, EC 2.3.1.51). Catalysed by 1-acyl-sn-glycerol-3-phosphate acyltransferase: plsC_3 (NCTC13334_00876).
* sn-Glycerol 3-phosphate <=> Glycerone phosphate. sn-Glycerol 3-phosphate + NADP+ <=> Glycerone phosphate + NADPH + H+ (R00844, EC 1.1.1.94). Catalysed by glycerol-3-phosphate dehydrogenase (NAD(P)+): gpsA.
* sn-Glycerol 3-phosphate <=> Glycerone phosphate. sn-Glycerol 3-phosphate + FAD <=> Glycerone phosphate + FADH2 (R00848, EC 1.1.5.3). Catalysed by glycerol-3-phosphate dehydrogenase: glpA (NCTC13334_00163); glycerol-3-phosphate dehydrogenase subunit B: glpB (NCTC13334_00164); glycerol-3-phosphate dehydrogenase subunit C: glpC (NCTC13334_00165).
* sn-Glycerol 3-phosphate => 1-Acyl-sn-glycerol 3-phosphate. sn-Glycerol 3-phosphate + Acyl-CoA <=> 1-Acyl-sn-glycerol 3-phosphate + CoA (R00851, EC 2.3.1.15). Catalysed by glycerol-3-phosphate O-acyltransferase: plsB (NCTC13334_02022).
* sn-Glycerol 3-phosphate => 1-Acyl-sn-glycerol 3-phosphate. Acyl phosphate + sn-Glycerol 3-phosphate <=> 1-Acyl-sn-glycerol 3-phosphate + Orthophosphate (R12241, EC 2.3.1.275). Catalysed by acyl phosphate:glycerol-3-phosphate acyltransferase: plsY (NCTC13334_00220).
* sn-Glycero-3-phosphoethanolamine => Ethanolamine + sn-Glycerol 3-phosphate. sn-Glycero-3-phosphoethanolamine + H2O <=> Ethanolamine + sn-Glycerol 3-phosphate (R01470, EC 3.1.4.46). Catalysed by glycerophosphoryl diester phosphodiesterase: glpQ.
* 2-Acyl-sn-glycero-3-phosphoethanolamine => Phosphatidylethanolamine. Acyl-[acyl-carrier protein] + 2-Acyl-sn-glycero-3-phosphoethanolamine <=> Acyl-carrier protein + Phosphatidylethanolamine (R04864, EC 2.3.1.40). Catalysed by acyl-[acyl-carrier-protein]-phospholipid O-acyltransferase / long-chain-fatty-acid--[acyl-carrier-protein] ligase: lcfA (NCTC13334_00221).
* CDP-diacylglycerol => Phosphatidylglycerophosphate. CDP-diacylglycerol + sn-Glycerol 3-phosphate <=> CMP + Phosphatidylglycerophosphate (R01801, EC 2.7.8.5). Catalysed by CDP-diacylglycerol---glycerol-3-phosphate 3-phosphatidyltransferase: pgsA (NCTC13334_01274).
* Phosphatidylglycerophosphate => Phosphatidylglycerol. Phosphatidylglycerophosphate + H2O <=> Phosphatidylglycerol + Orthophosphate (R02029, EC 3.1.3.27). Catalysed by phosphatidylglycerophosphatase A: pgpA (NCTC13334_01590); phosphatidylglycerophosphatase B: pgpB (NCTC13334_01777).
* Phosphatidylglycerol => Cardiolipin. 2 Phosphatidylglycerol <=> Cardiolipin + Glycerol (R07390, EC 2.7.8.-). Catalysed by cardiolipin synthase A/B: cls (NCTC13334_01817).

[Other genes on the map]
* NCTC13334_00675: lysophospholipase L(2) [K01048; EC 3.1.1.5]
* ynbA (NCTC13334_00074): inner membrane protein

[Modules complete in this genome]
* Phosphatidylethanolamine (PE) biosynthesis, PA => PS => PE (M00093)
